Cysteine Metabolism in Moritella dasanensis ArB 0140
Subsystem of EMBL GEMs Moritella dasanensis ArB 0140, a genome-scale metabolic model of Moritella dasanensis ArB 0140. It holds 14 reactions and 30 genes.
The model file names no subsystems; reactions are grouped by the subsystem or pathway that their identifiers have in BiGG, VMH, KEGG or MetaCyc, so a group may be only a fragment of its pathway.

1. Alanyl aminopeptidase (cys-gly), EC 3.4.13.18
   Cys-Gly + H2O -> L-Cysteine + Glycine  (cytosol)
   Genes: WP_017221944.1 or WP_017221951.1 or WP_017222534.1 or WP_017222754.1 or WP_017223373.1

2. Cysteine synthase  Thiosulfate, EC 2.5.1.47, 2.5.1.49, 4.2.99.8
   O-Acetyl-L-serine + Reduced thioredoxin + Thiosulfate <-> Acetate + L-Cysteine + H+ + Sulfite + Oxidized thioredoxin  (cytosol)
   Genes: WP_017219895.1

3. Cysteine Desulfhydrase, EC 4.4.1.8
   L-Cysteine + H2O -> Hydrogen sulfide + Ammonium + Pyruvate  (cytosol)
   Genes: WP_017220708.1 or WP_017220893.1 or WP_017221188.1

4. Cysteine synthase, EC 2.5.1.65
   O-Acetyl-L-serine + Hydrogen sulfide -> Acetate + L-Cysteine + H+  (cytosol)
   Genes: WP_017219895.1 or WP_017220635.1

5. Cysteine desulfurase
   L-Cysteine -> L-Alanine + Sulfur  (cytosol)
   Genes: WP_017221944.1

6. Cysteine synthase, EC 2.5.1.47, 2.5.1.65
   O-Acetyl-L-serine + Hydrogen sulfide -> Acetate + L-Cysteine  (cytosol)
   Genes: WP_017219895.1

7. Sulfite reductase  NADPH2, EC 1.8.1.2
   5 H+ + 3 Nicotinamide adenine dinucleotide phosphate - reduced + Sulfite -> 3 H2O + Hydrogen sulfide + 3 Nicotinamide adenine dinucleotide phosphate  (cytosol)
   Genes: WP_017223409.1 or (WP_017222758.1 and WP_017222759.1)

8. Sulfate adenyltransferase, EC 2.7.7.4
   ATP + GTP + H2O + Sulfate -> Adenosine 5'-phosphosulfate + GDP + Phosphate + Diphosphate  (cytosol)
   Genes: WP_017223617.1 or (WP_017222709.1 and WP_017222710.1)

9. Adenylyl-sulfate kinase, EC 2.7.1.25
   Adenosine 5'-phosphosulfate + ATP -> ADP + H+ + 3'-Phosphoadenylyl sulfate  (cytosol)
   Genes: WP_017221044.1 or WP_017221068.1 or WP_017222707.1

10. Phosphoadenylyl-sulfate reductase (thioredoxin), EC 1.8.4.8
   3'-Phosphoadenylyl sulfate + Reduced thioredoxin -> 2 H+ + Adenosine 3',5'-bisphosphate + Sulfite + Oxidized thioredoxin  (cytosol)
   Genes: WP_017222757.1 or WP_017223656.1 or (WP_017220910.1 and WP_017222757.1) or (WP_017222757.1 and WP_017223656.1)

11. 3',5'-bisphosphate nucleotidase, EC 3.1.3.7
   H2O + Adenosine 3',5'-bisphosphate -> AMP + Phosphate  (cytosol)
   Genes: WP_017222159.1 or WP_017222706.1

12. Phosphoadenylyl-sulfate reductase (glutaredoxin), EC 1.8.4.8
   Glutaredoxin (reduced) + 3'-Phosphoadenylyl sulfate -> Glutaredoxin (oxidized) + 2 H+ + Adenosine 3',5'-bisphosphate + Sulfite  (cytosol)
   Genes: WP_017220347.1 or WP_017220599.1 or WP_017222757.1 or WP_017223695.1 or (WP_017220347.1 and WP_017222757.1) or (WP_017220599.1 and WP_017222757.1) or (WP_017221820.1 and WP_017222757.1)

13. Serine O-acetyltransferase, EC 2.3.1.30
   Acetyl-CoA + L-Serine <-> O-Acetyl-L-serine + Coenzyme A  (cytosol)
   Genes: WP_017222459.1

14. O-acetyl-L-serine sulfhydrylase, EC 2.5.1.47
   O-Acetyl-L-serine + Thiosulfate -> Acetate + S-Sulfo-L-cysteine  (cytosol)
   Genes: WP_017219895.1 or WP_017220976.1

Genes: WP_017221044.1, WP_017221068.1, WP_017222707.1, WP_017219895.1, WP_017221944.1, WP_017221951.1, WP_017222534.1, WP_017222754.1, WP_017223373.1, WP_017222159.1, WP_017222706.1, WP_017220708.1, WP_017220893.1, WP_017221188.1, WP_017220635.1, WP_017222757.1, WP_017223656.1, WP_017220910.1, WP_017220347.1, WP_017220599.1, WP_017223695.1, WP_017221820.1, WP_017223617.1, WP_017222709.1, WP_017222710.1, WP_017222459.1, WP_017220976.1, WP_017223409.1, WP_017222758.1, WP_017222759.1